Hypertrophic cardiomyopathy - Sarcophilus harrisii (Tasmanian devil)
KEGG pathway shr05410
Organism: Sarcophilus harrisii (Tasmanian devil) (Eukaryotes > Animals > Mammals > other Metatheria)
Derived from the reference map by orthology, which does not show that the pathway is active here.
Class: Human Diseases > Cardiovascular disease

Hypertrophic cardiomyopathy (HCM) is a primary myocardial disorder with an autosomal dominant pattern of inheritance that is characterized by hypertrophy of the left ventricles with histological features of myocyte hypertrophy, myfibrillar disarray, and interstitial fibrosis. HCM is one of the most common inherited cardiac disorders, with a prevalence in young adults of 1 in 500. Hundreds of mutations in the genes that encode protein constituents of the sarcomere have been identified in HCM. These mutations increase the Ca2+ sensitivity of cardiac myofilaments. Increased myofilament Ca2+ sensitivity is expected to increase the ATP utilization by actomyosin at submaximal Ca2+ concentrations, which might cause an imbalance in energy supply and demand in the heart under severe stress. The inefficient use of ATP suggests that an inability to maintain normal ATP levels could be the central abnormality. This theory might be supported by the discovery of the role of a mutant PRKAG2 gene in HCM, which in active form acts as a central sensing mechanism protecting cells from depletion of ATP supplies. The increase in the myfilament Ca2+ sensitivity well account for the diastolic dysfunction of model animals as well as human patients of HCM. It has been widely proposed that left ventricular hypertrophy is not a primary manifestation but develops as compensatory response to sarcomere dysfunction.

Interactions and regulation (reference wiring, genes placed by orthology):
Key: -> activation, -| inhibition, => induced expression, =| repressed expression, --- binding, -+- dissociation, ..> indirect effect, -/- lost interaction, ... state change.
LAMA2/LAMA1 --- DAG1
DAG1 --- DAG1
DAG1 --- DMD
DMD --- ACTB group (ACTB, ACTG1, 100916712 [ACTB_G1], 100923807 [ACTB_G1])
ITGB1 group (ITGB1, ITGB3, ITGB4, ITGB6, ITGB7, ITGB8) --- ACTB group
SSPN --- the complex of SGCD + SGCG/SGCZ + SGCB + SGCA/SGCE
DTNA --- the complex of SNTA1/SNTB2/SNTB1 + NOS1 + DMD
CAV3 --- NOS1
TNNC1 --- TNNI3; TNNT2
TNNT2 --- TNNI3; TPM1 group (TPM1, TPM2, TPM3, TPM4)
TNNI3 --- ACTC1
ACTC1 --- TPM1 group; MYH6/100925998 [MYH6_7]
MYH6/100925998 [MYH6_7] --- MYL3; MYL2
MYBPC3 --- MYH6/100925998 [MYH6_7]

Genes:
ITGA1 (100929969): integrin alpha-1 [K06480]
ITGA2 (105749727): integrin alpha-2 [K06481]
ITGA2B (100932021): integrin alpha-IIb [K06476]
ITGA3 (100928379): integrin alpha-3 isoform X1 [K06482]
ITGA4 (100923854): integrin alpha-4 isoform X1 [K06483]
ITGA5 (100923187): integrin alpha-5 [K06484]
ITGA6 (100929219): integrin alpha-6 isoform X1 [K06485]
ITGA7 (100927189): integrin alpha-7 isoform X2 [K06583]
ITGA8 (100913539): integrin alpha-8 [K06584]
ITGA9 (100924632): integrin alpha-9 [K06585]
ITGA10 (100925712): integrin alpha-10 isoform X1 [K06586]
ITGA11 (100929099): integrin alpha-11 [K06587]
ITGAV (100929053): integrin alpha-V [K06487]
ITGB1 (100913968): integrin beta-1 isoform X1 [K05719]
ITGB3 (100920734): integrin beta-3 [K06493]
ITGB4 (100919163): integrin beta-4 isoform X2 [K06525]
ITGB6 (100913762): integrin beta-6 [K06589]
ITGB7 (100920489): integrin beta-7 [K06590]
ITGB8 (100931776): integrin beta-8 isoform X1 [K06591]
SSPN (100917783): sarcospan [K22194]
SGCA (100924405): alpha-sarcoglycan [K12565]
SGCB (100926513): beta-sarcoglycan isoform X1 [K12566]
SGCG (111719827): gamma-sarcoglycan [K12564]
SGCD (100927817): delta-sarcoglycan [K12563]
SGCE (100916573): epsilon-sarcoglycan isoform X1 [K27061]
SGCZ (100925810): zeta-sarcoglycan isoform X1 [K27062]
LAMA2 (100924495): laminin subunit alpha-2 isoform X4 [K05637]
LAMA1 (100925578): laminin subunit alpha-1 [K05637]
DAG1 (100922973): dystroglycan [K06265]
CAV3 (100922621): caveolin-3 [K12959]
NOS1 (100921140): nitric oxide synthase, brain isoform X1 [K13240; EC 1.14.13.39]
SNTA1 (100934132): alpha-1-syntrophin [K24063]
SNTB2 (100920779): beta-2-syntrophin [K24064]
SNTB1 (100934581): beta-1-syntrophin [K24064]
DTNA (100916961): dystrobrevin alpha isoform X2 [K26998]
DES (100932098): desmin [K07610]
DMD (100921237): dystrophin isoform X1 [K10366]
100916712: LOW QUALITY PROTEIN: actin, cytoplasmic 2 [K05692]
ACTB (100919051): actin, cytoplasmic 1 [K05692]
100923807: actin, cytoplasmic type 5 [K05692]
ACTG1 (100928302): actin, cytoplasmic 2 [K05692]
TTN (100923152): titin isoform X1 [K12567; EC 2.7.11.1]
TNNT2 (100922387): troponin T, cardiac muscle isoform X1 [K12045]
TNNC1 (111719477): troponin C, slow skeletal and cardiac muscles isoform X1 [K05865]
TNNI3 (116422945): troponin I, cardiac muscle [K12044]
ACTC1 (100918763): actin, alpha cardiac muscle 1 [K12314]
TPM1 (100928750): tropomyosin alpha-1 chain isoform X6 [K10373]
TPM2 (100933378): tropomyosin beta chain isoform X1 [K10374]
TPM3 (100916994): tropomyosin alpha-3 chain isoform X1 [K09290]
TPM4 (100932168): tropomyosin alpha-4 chain isoform X1 [K10375]
MYBPC3 (100917019): myosin-binding protein C, cardiac-type [K12568]
MYL3 (100932686): myosin light chain 3 [K12749]
MYL2 (100917142): myosin regulatory light chain 2, ventricular/cardiac muscle isoform [K10351]
100925998: myosin-7 isoform X1 [K17751]
MYH6 (100935261): myosin-6 [K17751]
EMD (100932227): emerin isoform X1 [K12569]
LMNA (100923083): lamin [K12641]
100926503: voltage-dependent L-type calcium channel subunit alpha-1C isoform X1 [K04850]
CACNA1D (100919750): voltage-dependent L-type calcium channel subunit alpha-1D isoform X1 [K04851]
CACNA1F (100927554): voltage-dependent L-type calcium channel subunit alpha-1F [K04853]
CACNA1S (100917433): voltage-dependent L-type calcium channel subunit alpha-1S [K04857]
CACNB1 (100929328): voltage-dependent L-type calcium channel subunit beta-1 isoform X1 [K04862]
CACNB2 (100928393): voltage-dependent L-type calcium channel subunit beta-2 isoform X1 [K04863]
CACNB3 (100925515): voltage-dependent L-type calcium channel subunit beta-3 isoform X1 [K04864]
CACNB4 (100924116): voltage-dependent L-type calcium channel subunit beta-4 isoform X1 [K04865]
CACNA2D1 (100915174): voltage-dependent calcium channel subunit alpha-2/delta-1 isoform X4 [K04858]
CACNA2D2 (100918097): voltage-dependent calcium channel subunit alpha-2/delta-2 isoform X1 [K04859]
CACNA2D3 (100918190): voltage-dependent calcium channel subunit alpha-2/delta-3 isoform X1 [K04860]
100925979: voltage-dependent calcium channel subunit alpha-2/delta-4 [K04861]
CACNG1 (100934787): voltage-dependent calcium channel gamma-1 subunit [K04866]
CACNG2 (100931070): voltage-dependent calcium channel gamma-2 subunit [K04867]
CACNG3 (100923494): voltage-dependent calcium channel gamma-3 subunit [K04868]
CACNG4 (100934523): voltage-dependent calcium channel gamma-4 subunit [K04869]
CACNG6 (100913776): voltage-dependent calcium channel gamma-6 subunit [K04871]
CACNG7 (116422929): voltage-dependent calcium channel gamma-7 subunit [K04872]
CACNG8 (100913513): voltage-dependent calcium channel gamma-8 subunit [K04873]
RYR2 (100916914): ryanodine receptor 2 isoform X1 [K04962]
ATP2A1 (100918964): sarcoplasmic/endoplasmic reticulum calcium ATPase 1 isoform X1 [K05853; EC 7.2.2.10]
ATP2A2 (100922099): sarcoplasmic/endoplasmic reticulum calcium ATPase 2 isoform X1 [K05853; EC 7.2.2.10]
ATP2A3 (105750215): sarcoplasmic/endoplasmic reticulum calcium ATPase 3 [K05853; EC 7.2.2.10]
PRKAA2 (100926139): 5'-AMP-activated protein kinase catalytic subunit alpha-2 [K07198; EC 2.7.11.31]
PRKAA1 (100928944): 5'-AMP-activated protein kinase catalytic subunit alpha-1 isoform X1 [K07198; EC 2.7.11.31]
PRKAB1 (100919221): 5'-AMP-activated protein kinase subunit beta-1 [K07199]
PRKAB2 (105750525): 5'-AMP-activated protein kinase subunit beta-2 isoform X1 [K07199]
PRKAG3 (100918024): 5'-AMP-activated protein kinase subunit gamma-3 [K07200]
PRKAG2 (100919530): 5'-AMP-activated protein kinase subunit gamma-2 isoform X1 [K07200]
PRKAG1 (100927282): 5'-AMP-activated protein kinase subunit gamma-1 isoform X1 [K07200]
100932537: angiotensin-converting enzyme isoform X2 [K01283; EC 3.4.15.1]
100932800: angiotensin-converting enzyme-like protein Ace3 [K01283; EC 3.4.15.1]
IGF1 (100918816): insulin-like growth factor I isoform X1 [K05459]
TGFB1 (100932607): LOW QUALITY PROTEIN: transforming growth factor beta-1 proprotein [K13375]
TGFB2 (100914910): transforming growth factor beta-2 proprotein [K13376]
TGFB3 (100929617): transforming growth factor beta-3 proprotein [K13377]
TNF (100921875): tumor necrosis factor [K03156]
IL6 (105750762): interleukin-6 [K05405]
EDN1 (100918955): endothelin-1 [K16366]
AGT (100932795): angiotensinogen isoform X2 [K09821]
SLC8A2 (100914566): sodium/calcium exchanger 2 [K05849]
SLC8A3 (100916944): sodium/calcium exchanger 3 isoform X1 [K05849]
SLC8A1 (100930572): sodium/calcium exchanger 1 isoform X1 [K05849]
